A KEGG organism pathway
Organism: Thermodesulfomicrobium sp. WS (Prokaryotes > Bacteria > Thermodesulfobacteriota > Thermodesulfomicrobium)
Derived from the reference map by orthology, which does not show that the pathway is active here.

## Reaction sequence 1
(1) Glycine + Lipoylprotein <=> [Protein]-S8-aminomethyldihydrolipoyllysine + CO2 (R03425, EC 1.4.4.2). Catalysed by glycine cleavage system P protein (glycine dehydrogenase) subunit 1: gcvPA (TDMWS_12230); glycine cleavage system P protein (glycine dehydrogenase) subunit 2: gcvPB (TDMWS_12220).
(2) [Protein]-S8-aminomethyldihydrolipoyllysine + Tetrahydrofolate <=> Dihydrolipoylprotein + 5,10-Methylenetetrahydrofolate + Ammonia (R04125, EC 2.1.2.10). Catalysed by glycine cleavage system T protein (aminomethyltransferase): gcvT (TDMWS_20970).
(3) Dihydrolipoylprotein => Lipoylprotein. Dihydrolipoylprotein + NAD+ <=> Lipoylprotein + NADH + H+ (R03815, EC 1.8.1.4). Catalysed by dihydrolipoyl dehydrogenase: lpdA (TDMWS_09080).
(4) From the substrate of step 2: Glycine + Tetrahydrofolate => Ammonia + 5,10-Methylenetetrahydrofolate. Glycine + Tetrahydrofolate + NAD+ <=> 5,10-Methylenetetrahydrofolate + Ammonia + CO2 + NADH + H+ (R01221, EC 1.4.1.27). Catalysed by glycine cleavage system P protein (glycine dehydrogenase) subunit 1: gcvPA; glycine cleavage system P protein (glycine dehydrogenase) subunit 2: gcvPB; dihydrolipoyl dehydrogenase: lpdA; glycine cleavage system T protein (aminomethyltransferase): gcvT; glycine cleavage system H protein: gcvH (TDMWS_12240).

## Reaction sequence 2 (genes listed for only part of it)
(1) L-Aspartate => 4-Phospho-L-aspartate. ATP + L-Aspartate <=> ADP + 4-Phospho-L-aspartate (R00480, EC 2.7.2.4). Catalysed by aspartate kinase: TDMWS_16010.
(2) 4-Phospho-L-aspartate => L-Aspartate 4-semialdehyde. L-Aspartate 4-semialdehyde + Orthophosphate + NADP+ <=> 4-Phospho-L-aspartate + NADPH + H+ (R02291, EC 1.2.1.11). Catalysed by aspartate-semialdehyde dehydrogenase: asd (TDMWS_00920).
(3) L-Aspartate 4-semialdehyde <=> L-Homoserine. L-Homoserine + NAD+ <=> L-Aspartate 4-semialdehyde + NADH + H+ (R01773, EC 1.1.1.3). Catalysed by homoserine dehydrogenase: hom (TDMWS_12010). Alternatively: L-Homoserine + NADP+ <=> L-Aspartate 4-semialdehyde + NADPH + H+ (R01775, EC 1.1.1.3). Catalysed by homoserine dehydrogenase: hom.
(4) L-Homoserine => O-Phospho-L-homoserine. Reaction R01771. No gene is listed for this step.
(5) O-Phospho-L-homoserine => L-Threonine. O-Phospho-L-homoserine + H2O <=> L-Threonine + Orthophosphate (R01466, EC 4.2.3.1). Catalysed by threonine synthase: thrC (TDMWS_19780).

## Further reactions
- Glycine <=> L-Serine. 5,10-Methylenetetrahydrofolate + Glycine + H2O <=> Tetrahydrofolate + L-Serine (R00945, EC 2.1.2.1). Catalysed by glycine hydroxymethyltransferase: glyA (TDMWS_08430).
- L-Serine => Pyruvate. L-Serine <=> Pyruvate + Ammonia (R00220, EC 4.3.1.17). Catalysed by L-serine dehydratase: TDMWS_06980.
- O-Phospho-L-serine => L-Serine. O-Phospho-L-serine + H2O <=> L-Serine + Orthophosphate (R00582, EC 3.1.3.3). Catalysed by phosphoserine phosphatase: TDMWS_06260.
- L-Serine => Phosphatidylserine. CDP-diacylglycerol + L-Serine <=> CMP + Phosphatidylserine (R01800, EC 2.7.8.8). Catalysed by CDP-diacylglycerol---serine O-phosphatidyltransferase: pssA (TDMWS_12330).
- L-Serine => L-Tryptophan. L-Serine + Indoleglycerol phosphate <=> L-Tryptophan + D-Glyceraldehyde 3-phosphate + H2O (R02722, EC 4.2.1.20). Catalysed by tryptophan synthase beta chain: trpB (TDMWS_00270), trpB-1 (TDMWS_17950).
- 2-Phospho-D-glycerate <=> 3-Phospho-D-glycerate (R01518, EC 5.4.2.11, 5.4.2.12). Catalysed by 2,3-bisphosphoglycerate-dependent phosphoglycerate mutase: gpmA (TDMWS_02410); 2,3-bisphosphoglycerate-independent phosphoglycerate mutase: apgM (TDMWS_12000).

## Compounds on the reference map, across all species
CO2; Ammonia; Pyruvate; Glycine; Glyoxylate; L-Aspartate; L-Serine; L-Tryptophan; L-Cysteine; Tetrahydrofolate; 2-Oxobutanoate; Choline; 5,10-Methylenetetrahydrofolate; Hydroxypyruvate; L-Threonine; 3-Phospho-D-glycerate; Sarcosine; D-Glycerate; L-Homoserine; Creatine; 5-Aminolevulinate; L-Aspartate 4-semialdehyde; Methylglyoxal; Betaine aldehyde; Guanidinoacetate; 2-Phospho-D-glycerate; Betaine; D-Serine; 1,3-Diaminopropane; O-Phospho-L-serine; N,N-Dimethylglycine; O-Phospho-L-homoserine; [Protein]-S8-aminomethyldihydrolipoyllysine; Aminoacetone; Lipoylprotein; L-Cystathionine; Phosphatidylserine; Dihydrolipoylprotein; 4-Phospho-L-aspartate; (R)-1-Aminopropan-2-ol; 3-Phosphonooxypyruvate; L-2,4-Diaminobutanoate; L-2-Amino-3-oxobutanoic acid; L-Allothreonine; Ectoine; N(gamma)-Acetyldiaminobutyrate; 5-Hydroxyectoine; N(alpha)-Acetyl-L-2,4-diaminobutyrate

Name of this pathway: Glycine, serine and threonine metabolism - Thermodesulfomicrobium sp. WS
KEGG pathway thew00260
Class: Metabolism > Amino acid metabolism

Serine is derived from 3-phospho-D-glycerate, an intermediate of glycolysis, and glycine is derived from serine. Threonine is an essential amino acid, which animals cannot synthesize. In bacteria and plants, threonine is derived from aspartate.

## Modules complete in this genome
- Glycine cleavage system (M00621)

## Related pathways
- Glycolysis / Gluconeogenesis; Citrate cycle (TCA cycle); Purine metabolism; Alanine, aspartate and glutamate metabolism; Cysteine and methionine metabolism; Valine, leucine and isoleucine biosynthesis; Lysine biosynthesis; Arginine and proline metabolism; Cyanoamino acid metabolism; D-Amino acid metabolism; Glycerophospholipid metabolism; Pyruvate metabolism; Glyoxylate and dicarboxylate metabolism; Propanoate metabolism; Methane metabolism; Porphyrin metabolism; Sulfur metabolism
